Receptor: RGMB
Organism: Bos taurus

Ligands in cell-cell communication lists:
- BMP2: listed by ConnectomeDB2025; inferred from the human pair; PMID 15671031, 23029472
- BMP4 (Bone morphogenetic protein 4): listed by ConnectomeDB2025; inferred from the human pair; PMID 15671031, 23029472
- BMP5: listed by ConnectomeDB2025; inferred from the human pair; PMID 23029472
- BMP6: listed by ConnectomeDB2025; inferred from the human pair; PMID 23029472
- BMP7: listed by ConnectomeDB2025; inferred from the human pair; PMID 23029472
- PDCD1LG2: listed by ConnectomeDB2025; inferred from the human pair; PMID 24752301